# Polyamine metabolism > polyamine degradation > FAD-dependent polyamine oxidase activities > peroxisomal polyamine oxidase (PAO2/3/4)

Organism: Lupinus albus
Source: MapMan bin assignment (PLAZA 5.0)

Genes assigned to this bin (4):
Lalb_Chr18g0053781, Lalb_Chr17g0348101, Lalb_Chr10g0106451, Lalb_Chr04g0251541

Identifier: 8.5.2.2
Parent bin: Polyamine metabolism > polyamine degradation > FAD-dependent polyamine oxidase activities
